One subsystem of 38626 (GEMsforTrophicLevels), a genome-scale metabolic model of Phascolarctos cinereus: 10 reactions and 207 genes.

1. HMR_7624, EC 3.2.2.19
   [protein]-omega-N-(ADP-D-ribosyl)-L-arginine + H2O → [protein]-L-arginine + ADP-ribose  (cytosol)
   Genes: ENSPCIG00000032979

2. HMR_7622, EC 3.5.3.15
   [protein]-L-arginine + H2O → [protein]-L-citrulline + NH4+  (cytosol)
   Genes: LOC110198390 or LOC110198406 or LOC110198386 or ENSPCIG00000000752 or LOC110198429

3. HMR_9735
   [protein]-L-citrulline + H2O → [protein] + citrulline  (cytosol)

4. HMR_7282
   [protein] + asparagine → [protein]-L-asparagine + H2O  (cytosol)

5. HMR_7616
   [protein] + tyrosine → [protein]-L-tyrosine + H2O  (cytosol)

6. HMR_7617, EC 2.7.10.1, 2.7.10.2, 2.7.12.1, 2.7.12.2
   [protein]-L-tyrosine + ATP → [protein]-tyrosine-phosphate + ADP + H+  (cytosol)
   Genes: (ERBB2 and EGFR) or (MAP2K2 and MAP2K1) or (PTK2B and EPHA1) or (KDR and FLT4) or JAK2 or FGFR4 or FGR or EPHB4 or ENSPCIG00000000763 or EPHB1 or LMTK3 or DYRK3 or MAP2K3 or RET or BLK or FGFR3 or TEK or FGFR1 or FGFR2 or TEC or TXK or MET or CLK3 or CSK or NTRK3 or PDGFRA or KIT or FES or LOC110210914 or FYN or MERTK or HCK or FRK or PBK or SYK or ROR2 or SPRYD3 or ABL2 or TIE1 or STYK1 or EPHA4 or EPHA7 or DDR1 or MUSK or DYRK4 or EPHB6 or YES1 or PRAG1 or LYN or AXL or SRMS or PTK6 or CLK4 or TYK2 or TNK2 or CLK1 or BMX or PDGFRB or CSF1R or MAP2K7 or ZAP70 or BTK or JAK1 or ROR1 or DDR2 or MST1R or TESK1 or CLK2 or IGF1R or RYK or FLT3 or DYRK1A or INSR or ABL1 or ENSPCIG00000023070 or MAP2K5 or EPHA5 or INSRR or NTRK1 or ERBB4 or SRC or TTK or MATK or EPHB3 or EPHB2 or EPHA8 or PTK2 or EPHA3 or JAK3 or TESK2 or NTRK2 or TYRO3 or LTK or ENSPCIG00000028162 or PTK7 or MAP2K4 or DYRK2 or EPHA2 or FER or ITK or LMTK2 or MAP2K6 or ENSPCIG00000031448 or ENSPCIG00000032985 or DYRK1B or ENSPCIG00000033985 or ENSPCIG00000036587

7. HMR_7618, EC 3.1.3.48
   [protein]-tyrosine-phosphate + H2O → [protein]-L-tyrosine + Pi  (cytosol)
   Genes: MTMR3 or PTPRA or PTP4A3 or PTPN4 or PTPN3 or PTPN12 or PTPN6 or PTPN7 or DUSP10 or ENSPCIG00000007124 or ENSPCIG00000007318 or CDC14A or PTPN9 or DNAJC6 or ENSPCIG00000008215 or PTPN1 or EYA2 or PTPRB or CHMP4A or PTPRR or EPM2A or ENSPCIG00000011656 or PTPN21 or CDKN3 or ENSPCIG00000012380 or PTPRM or ENSPCIG00000012650 or PTPRG or DUSP5 or PTPRJ or ENSPCIG00000013218 or PTPRS or CDC25A or PTPRF or DUSP1 or PTPRZ1 or PTPN5 or ENSPCIG00000014109 or DUSP4 or DUSP19 or DUSP12 or PTPMT1 or ENSPCIG00000017438 or DUSP9 or DUSP14 or DUSP28 or PTPN11 or PTPRK or PTPRD or PTPRO or PTP4A2 or PTPRT or EYA1 or ENSPCIG00000021891 or PTPDC1 or PTPN2 or EYA3 or PTPRU or SSH1 or DUSP11 or DUSP8 or DUSP2 or ENSPCIG00000023998 or PTP4A1 or DUSP29 or ENSPCIG00000024598 or CDC25B or PTPN23 or DUSP23 or SSH3 or LOC110198698 or ACP1 or DUSP26 or EYA4 or DUSP16 or PTPN14 or STYXL2 or FRMPD2 or LOC110217029 or ENSPCIG00000032228 or DUSP6 or ENSPCIG00000032515 or CDC25C or SSH2 or LOC110197553 or LOC110204381 or DUSP22 or PTPRN

8. HMR_7619, EC 2.8.2.20
   [protein]-L-tyrosine + PAPS ⇌ [protein]-tyrosine-O-sulfate + H+ + PAP  (cytosol)
   Genes: TPST1 or TPST2

9. HMR_7621
   [protein] + arginine → [protein]-L-arginine + H2O  (cytosol)

10. HMR_7626, EC 3.2.2.19
   H2O + N(omega)-(ADP-D-ribosyl)-L-arginine → ADP-ribose + arginine  (cytosol)
   Genes: ENSPCIG00000032979

Subsystem: Protein modification